# RNA processing > organelle machinery > RNA modification > C-to-U RNA editing > PPR-type RNA editing factor activities > RNA editing factor (MEF37)

Organism: Dioscorea dumetorum
Source: MapMan bin assignment (PLAZA 5.0)

Genes assigned to this bin (9):
DDU689G0240, DDU506G0096, DDU800G0020, DDU866G0044, DDU059G0257, DDU314G0005, DDU253G0004, DDU613G0741, DDU274G0403

Identifier: 16.11.3.3.4.21
Parent bin: RNA processing > organelle machinery > RNA modification > C-to-U RNA editing > PPR-type RNA editing factor activities
